Pathway: Valine, leucine and isoleucine degradation - Candidatus Walczuchella monophlebidarum
KEGG pathway elv00280
Organism: Candidatus Walczuchella monophlebidarum (Prokaryotes > Bacteria > Bacteroidota > Walczuchella)
Derived from the reference map by orthology, which does not show that the pathway is active here.
Only part of this genome's gene assignments is listed here.
Class: Metabolism > Amino acid metabolism

Reactions
  Enzyme N6-(dihydrolipoyl)lysine => Enzyme N6-(lipoyl)lysine. Enzyme N6-(dihydrolipoyl)lysine + NAD+ <=> Enzyme N6-(lipoyl)lysine + NADH + H+ (R07618, EC 1.8.1.4). Catalysed by dihydrolipoyl dehydrogenase: lpdA (FNIIJ_084).
